Pathway: Glycine, serine and threonine metabolism - Pseudomonas versuta
KEGG pathway ppsy00260
Organism: Pseudomonas versuta (Prokaryotes > Bacteria > other Gammaproteobacteria > Pseudomonas)
Projected from a reference pathway through KEGG orthologs, so not all of it need apply to this organism.
Class: Metabolism > Amino acid metabolism

Serine is derived from 3-phospho-D-glycerate, an intermediate of glycolysis, and glycine is derived from serine. Threonine is an essential amino acid, which animals cannot synthesize. In bacteria and plants, threonine is derived from aspartate.

Betaine degradation, bacteria, betaine => pyruvate (module M00975, complete in this genome)
(1) Betaine => N,N-Dimethylglycine. Betaine + NADH + H+ + Oxygen <=> N,N-Dimethylglycine + NAD+ + Formaldehyde + H2O (R13016, EC 1.14.13.251). Catalysed by glycine betaine monooxygenase A: AOC04_22035; glycine betaine monooxygenase B: AOC04_22040.
(2) N,N-Dimethylglycine => Sarcosine. N,N-Dimethylglycine + 2 Oxidized ferredoxin + H2O <=> Sarcosine + Formaldehyde + 2 Reduced ferredoxin + 2 H+ (R13028, EC 1.5.7.3). Catalysed by N,N-dimethylglycine/sarcosine dehydrogenase: AOC04_22015; N,N-dimethylglycine/sarcosine dehydrogenase ferredoxin subunit: AOC04_22020; N,N-dimethylglycine/sarcosine catabolism electron transfer flavoprotein subunit alpha: AOC04_22025; N,N-dimethylglycine/sarcosine catabolism electron transfer flavoprotein subunit beta: AOC04_22030.
(3) Sarcosine => Glycine. Sarcosine + H2O + Oxygen <=> Glycine + Formaldehyde + Hydrogen peroxide (R00610, EC 1.5.3.1). Catalysed by sarcosine oxidase, subunit alpha: AOC04_22075; sarcosine oxidase, subunit beta: AOC04_22065; sarcosine oxidase, subunit delta: AOC04_22070; sarcosine oxidase, subunit gamma: AOC04_22080. Alternatively: Sarcosine + Tetrahydrofolate + Oxygen <=> Glycine + 5,10-Methylenetetrahydrofolate + Hydrogen peroxide (R12967, EC 1.5.3.24). Catalysed by sarcosine oxidase, subunit alpha: AOC04_22075; sarcosine oxidase, subunit beta: AOC04_22065; sarcosine oxidase, subunit delta: AOC04_22070; sarcosine oxidase, subunit gamma: AOC04_22080. Alternatively: Sarcosine + 2 Oxidized ferredoxin + H2O <=> Glycine + Formaldehyde + 2 Reduced ferredoxin + 2 H+ (R13029, EC 1.5.7.3). Catalysed by N,N-dimethylglycine/sarcosine dehydrogenase: AOC04_22015; N,N-dimethylglycine/sarcosine dehydrogenase ferredoxin subunit: AOC04_22020; N,N-dimethylglycine/sarcosine catabolism electron transfer flavoprotein subunit alpha: AOC04_22025; N,N-dimethylglycine/sarcosine catabolism electron transfer flavoprotein subunit beta: AOC04_22030.
(4) Glycine <=> L-Serine. 5,10-Methylenetetrahydrofolate + Glycine + H2O <=> Tetrahydrofolate + L-Serine (R00945, EC 2.1.2.1). Catalysed by glycine hydroxymethyltransferase: glyA (AOC04_00310), glyA (AOC04_22060).
(5) L-Serine => Pyruvate. L-Serine <=> Pyruvate + Ammonia (R00220, EC 4.3.1.17, 4.3.1.19). Catalysed by L-serine dehydratase: AOC04_14830, AOC04_21955; threonine dehydratase: AOC04_10310, AOC04_21335.

Threonine biosynthesis, aspartate => homoserine => threonine (module M00018, complete in this genome)
(1) L-Aspartate => 4-Phospho-L-aspartate. ATP + L-Aspartate <=> ADP + 4-Phospho-L-aspartate (R00480, EC 2.7.2.4). Catalysed by aspartate kinase: AOC04_14425.
(2) 4-Phospho-L-aspartate => L-Aspartate 4-semialdehyde. L-Aspartate 4-semialdehyde + Orthophosphate + NADP+ <=> 4-Phospho-L-aspartate + NADPH + H+ (R02291, EC 1.2.1.11). Catalysed by aspartate-semialdehyde dehydrogenase: AOC04_10065.
(3) L-Aspartate 4-semialdehyde <=> L-Homoserine. L-Homoserine + NAD+ <=> L-Aspartate 4-semialdehyde + NADH + H+ (R01773, EC 1.1.1.3). Catalysed by homoserine dehydrogenase: AOC04_15410. Alternatively: L-Homoserine + NADP+ <=> L-Aspartate 4-semialdehyde + NADPH + H+ (R01775, EC 1.1.1.3). Catalysed by homoserine dehydrogenase: AOC04_15410.
(4) L-Homoserine => O-Phospho-L-homoserine. ATP + L-Homoserine <=> ADP + O-Phospho-L-homoserine (R01771, EC 2.7.1.39). Catalysed by homoserine kinase type II: AOC04_20920.
(5) O-Phospho-L-homoserine => L-Threonine. O-Phospho-L-homoserine + H2O <=> L-Threonine + Orthophosphate (R01466, EC 4.2.3.1). Catalysed by threonine synthase: AOC04_15405.

Serine biosynthesis, glycerate-3P => serine (module M00020, complete in this genome)
(1) 3-Phospho-D-glycerate <=> 3-Phosphonooxypyruvate. 3-Phospho-D-glycerate + NAD+ <=> 3-Phosphonooxypyruvate + NADH + H+ (R01513, EC 1.1.1.95). Catalysed by D-3-phosphoglycerate dehydrogenase / 2-oxoglutarate reductase: AOC04_06180, AOC04_21035.
(2) 3-Phosphonooxypyruvate <=> O-Phospho-L-serine. O-Phospho-L-serine + 2-Oxoglutarate <=> 3-Phosphonooxypyruvate + L-Glutamate (R04173, EC 2.6.1.52). Catalysed by phosphoserine aminotransferase: AOC04_04830.
(3) O-Phospho-L-serine => L-Serine. O-Phospho-L-serine + H2O <=> L-Serine + Orthophosphate (R00582, EC 3.1.3.3). Catalysed by phosphoserine phosphatase: AOC04_18170.

Betaine biosynthesis, choline => betaine (module M00555, complete in this genome)
(1) Choline => Betaine aldehyde. Choline + Acceptor <=> Betaine aldehyde + Reduced acceptor (R01025, EC 1.1.99.1). Catalysed by choline dehydrogenase: AOC04_21920.
(2) Betaine aldehyde => Betaine. Betaine aldehyde + NAD+ + H2O <=> Betaine + NADH + 2 H+ (R02565, EC 1.2.1.8). Catalysed by betaine-aldehyde dehydrogenase: AOC04_21925. Alternatively: Betaine aldehyde + NADP+ + H2O <=> Betaine + NADPH + 2 H+ (R02566, EC 1.2.1.8). Catalysed by betaine-aldehyde dehydrogenase: AOC04_21925.

Glycine cleavage system (module M00621, complete in this genome)
(1) Glycine + Lipoylprotein <=> [Protein]-S8-aminomethyldihydrolipoyllysine + CO2 (R03425, EC 1.4.4.2). Catalysed by glycine cleavage system P protein (glycine dehydrogenase): AOC04_14825.
(2) [Protein]-S8-aminomethyldihydrolipoyllysine + Tetrahydrofolate <=> Dihydrolipoylprotein + 5,10-Methylenetetrahydrofolate + Ammonia (R04125, EC 2.1.2.10). Catalysed by glycine cleavage system T protein (aminomethyltransferase): gcvT (AOC04_14835), AOC04_19375.
(3) Dihydrolipoylprotein => Lipoylprotein. Dihydrolipoylprotein + NAD+ <=> Lipoylprotein + NADH + H+ (R03815, EC 1.8.1.4). Catalysed by dihydrolipoyl dehydrogenase: AOC04_04470, AOC04_11820, AOC04_22970.
(4) From the substrate of step 2: Glycine + Tetrahydrofolate => Ammonia + 5,10-Methylenetetrahydrofolate. Glycine + Tetrahydrofolate + NAD+ <=> 5,10-Methylenetetrahydrofolate + Ammonia + CO2 + NADH + H+ (R01221, EC 1.4.1.27). Catalysed by glycine cleavage system P protein (glycine dehydrogenase): AOC04_14825; dihydrolipoyl dehydrogenase: AOC04_04470, AOC04_11820, AOC04_22970; glycine cleavage system T protein (aminomethyltransferase): gcvT, AOC04_19375; glycine cleavage system H protein: AOC04_14820, AOC04_19370.

Further reactions
- L-Threonine <=> Glycine. L-Threonine <=> Glycine + Acetaldehyde (R00751, EC 4.1.2.48). Catalysed by threonine aldolase: AOC04_14435, AOC04_22055.
- Aminoacetone => Methylglyoxal. Aminoacetone + H2O + Oxygen <=> Methylglyoxal + Ammonia + Hydrogen peroxide (R02529, EC 1.4.3.21). Catalysed by primary-amine oxidase: tynA (AOC04_06075).
- Creatine => Sarcosine. Creatine + H2O <=> Sarcosine + Urea (R01566, EC 3.5.3.3). Catalysed by creatinase: AOC04_06990.
- Glycine <=> L-Allothreonine. L-Allothreonine <=> Glycine + Acetaldehyde (R06171, EC 4.1.2.48). Catalysed by threonine aldolase: AOC04_14435, AOC04_22055.
- L-Allothreonine => L-2-Amino-3-oxobutanoic acid. L-Allothreonine + NADP+ <=> L-2-Amino-3-oxobutanoic acid + NADPH + H+ (R10851, EC 1.1.1.381). Catalysed by 3-hydroxy acid dehydrogenase / malonic semialdehyde reductase: AOC04_17935.
- L-Threonine => 2-Oxobutanoate. L-Threonine <=> 2-Oxobutanoate + Ammonia (R00996, EC 4.3.1.19). Catalysed by threonine dehydratase: AOC04_10310, AOC04_21335.
- L-Serine <=> D-Serine (R00589, EC 5.1.1.10). Catalysed by amino-acid racemase: AOC04_09650.
- D-Serine <=> Pyruvate. D-Serine <=> Pyruvate + Ammonia (R00221, EC 4.3.1.18). Catalysed by D-serine dehydratase: AOC04_19230.
- L-Serine => Phosphatidylserine. CDP-diacylglycerol + L-Serine <=> CMP + Phosphatidylserine (R01800, EC 2.7.8.8). Catalysed by CDP-diacylglycerol---serine O-phosphatidyltransferase: pssA (AOC04_08685); CDP-diacylglycerol---serine O-phosphatidyltransferase: AOC04_16595.
- L-Serine => L-Tryptophan. L-Serine + Indoleglycerol phosphate <=> L-Tryptophan + D-Glyceraldehyde 3-phosphate + H2O (R02722, EC 4.2.1.20). Catalysed by tryptophan synthase alpha chain: trpA (AOC04_21120); tryptophan synthase beta chain: AOC04_21115.
- D-Glycerate <=> Hydroxypyruvate. D-Glycerate + NAD+ <=> Hydroxypyruvate + NADH + H+ (R01388, EC 1.1.1.29, 1.1.1.81). Catalysed by glycerate dehydrogenase: AOC04_00820; glyoxylate/hydroxypyruvate/2-ketogluconate reductase: AOC04_15840; glyoxylate/hydroxypyruvate reductase: AOC04_11175.
- D-Glycerate <=> Hydroxypyruvate. D-Glycerate + NADP+ <=> Hydroxypyruvate + NADPH + H+ (R01392, EC 1.1.1.79, 1.1.1.81). Catalysed by glyoxylate/hydroxypyruvate/2-ketogluconate reductase: AOC04_15840; glyoxylate/hydroxypyruvate reductase: AOC04_11175.
- D-Glycerate => 2-Phospho-D-glycerate. D-Glycerate + ATP <=> 2-Phospho-D-glycerate + ADP (R08572, EC 2.7.1.165). Catalysed by glycerate 2-kinase: AOC04_08680.
- 2-Phospho-D-glycerate <=> 3-Phospho-D-glycerate (R01518, EC 5.4.2.12). Catalysed by 2,3-bisphosphoglycerate-independent phosphoglycerate mutase: AOC04_19025.

Modules complete in this genome
- Serine biosynthesis, glycerate-3P => serine (M00020)
- Threonine biosynthesis, aspartate => homoserine => threonine (M00018)
- Betaine biosynthesis, choline => betaine (M00555)
- Glycine cleavage system (M00621)
- Betaine degradation, bacteria, betaine => pyruvate (M00975)
